Organism: Sorghum bicolor
Source: MapMan bin assignment (PLAZA 5.0)

Genes assigned to this bin (3):
- LOC8055351 (NF-X1-type zinc finger protein NFXL1)
- LOC8065733 (NF-X1-type zinc finger protein NFXL1)
- LOC8075125 (NF-X1-type zinc finger protein NFXL2)

MapMan bin: RNA biosynthesis > transcriptional regulation > transcriptional repression > transcriptional repressor (NF-X1)
Identifier: 15.5.51.5
Parent bin: RNA biosynthesis > transcriptional regulation > transcriptional repression
